Organism: Lolium perenne
Source: MapMan bin assignment (PLAZA 5.0)

Genes assigned to this bin (4):
V3.Lp_chr7_0.1G7826 V3.Lp_chr1_0G4074 V3.Lp_chr3_0G13392 V3.Lp_chr3_0G11306

MapMan bin: Cell cycle organisation > mitosis and meiosis > chromosome segregation > microtubule destabilizing motor protein (Kinesin-13)
Identifier: 13.3.2.4
Parent bin: Cell cycle organisation > mitosis and meiosis > chromosome segregation
